A KEGG organism pathway
Organism: Propithecus coquereli (Coquerel's sifaka) (Eukaryotes > Animals > Mammals > Primates)
Derived from the reference map by orthology, which does not show that the pathway is active here.

## Reaction sequence 1
(1) L-Tryptophan => L-Formylkynurenine. L-Tryptophan + Oxygen <=> L-Formylkynurenine (R00678, EC 1.13.11.11, 1.13.11.52). Catalysed by tryptophan 2,3-dioxygenase: TDO2 (105811125); indoleamine 2,3-dioxygenase: IDO2 (105820620), IDO1 (105820621).
(2) L-Formylkynurenine => L-Kynurenine. L-Formylkynurenine + H2O <=> Formate + L-Kynurenine (R01959, EC 3.5.1.9). Catalysed by arylformamidase: AFMID (105824003).
(3) L-Kynurenine => 3-Hydroxy-L-kynurenine. L-Kynurenine + Oxygen + NADPH + H+ <=> 3-Hydroxy-L-kynurenine + NADP+ + H2O (R01960, EC 1.14.13.9). Catalysed by kynurenine 3-monooxygenase: KMO (105810401).
(4) 3-Hydroxy-L-kynurenine => 3-Hydroxyanthranilate. 3-Hydroxy-L-kynurenine + H2O <=> 3-Hydroxyanthranilate + L-Alanine (R02668, EC 3.7.1.3). Catalysed by kynureninase: KYNU (105808173).
(5) 3-Hydroxyanthranilate => 2-Amino-3-carboxymuconate semialdehyde. 3-Hydroxyanthranilate + Oxygen <=> 2-Amino-3-carboxymuconate semialdehyde (R02665, EC 1.13.11.6). Catalysed by 3-hydroxyanthranilate 3,4-dioxygenase: HAAO (105818019).
(6) 2-Amino-3-carboxymuconate semialdehyde => 2-Aminomuconate semialdehyde. 2-Amino-3-carboxymuconate semialdehyde <=> 2-Aminomuconate semialdehyde + CO2 (R04323, EC 4.1.1.45). Catalysed by aminocarboxymuconate-semialdehyde decarboxylase: ACMSD (105815391).
(7) 2-Aminomuconate semialdehyde => 2-Aminomuconate. 2-Aminomuconate semialdehyde + NAD+ + H2O <=> 2-Aminomuconate + H+ + NADH (R03889, EC 1.2.1.32). Catalysed by aminomuconate-semialdehyde dehydrogenase: ALDH8A1 (105827197).

## Reaction sequence 2
(1) L-Tryptophan => 5-Hydroxy-L-tryptophan. Tetrahydrobiopterin + L-Tryptophan + Oxygen <=> 5-Hydroxy-L-tryptophan + Dihydrobiopterin + H2O (R01814, EC 1.14.16.4). Catalysed by tryptophan 5-monooxygenase: TPH2 (105808391), TPH1 (105818320).
(2) 5-Hydroxy-L-tryptophan => Serotonin. 5-Hydroxy-L-tryptophan <=> Serotonin + CO2 (R02701, EC 4.1.1.28). Catalysed by aromatic-L-amino-acid/L-tryptophan decarboxylase: DDC (105815472).
(3) Serotonin => N-Acetylserotonin. Acetyl-CoA + Serotonin <=> CoA + N-Acetylserotonin (R02911, EC 2.3.1.87). Catalysed by arylalkylamine N-acetyltransferase: AANAT (105824783).
(4) N-Acetylserotonin => Melatonin. S-Adenosyl-L-methionine + N-Acetylserotonin <=> S-Adenosyl-L-homocysteine + Melatonin (R03130, EC 2.1.1.4). Catalysed by acetylserotonin O-methyltransferase: ASMT (105820335).

## Further reactions
  L-Tryptophan => Tryptamine. L-Tryptophan <=> Tryptamine + CO2 (R00685, EC 4.1.1.105, 4.1.1.28). Catalysed by aromatic-L-amino-acid/L-tryptophan decarboxylase: DDC.
  3-Hydroxyanthranilate => Cinnavalininate. 2 3-Hydroxyanthranilate + 4 Oxygen <=> Cinnavalininate + 2 Superoxide + 2 Hydrogen peroxide + 2 H+ (R02670, EC 1.11.1.6). Catalysed by catalase: CAT (105814601).
  Indole-3-acetaldehyde => Indole-3-acetate. Indole-3-acetaldehyde + NAD+ + H2O <=> Indole-3-acetate + NADH + H+ (R02678, EC 1.2.1.3). Catalysed by aldehyde dehydrogenase (NAD+): ALDH1B1 (105805413), ALDH3A2 (105816104), ALDH2 (105825631); aldehyde dehydrogenase family 9 member A1: ALDH9A1 (105806446); aldehyde dehydrogenase family 7 member A1: ALDH7A1 (105826344).
  L-Tryptophan => Indolepyruvate. L-Tryptophan + H2O + Oxygen <=> Indolepyruvate + Ammonia + Hydrogen peroxide (R00677, EC 1.4.3.2). Catalysed by L-amino-acid oxidase: IL4I1 (105809415), 105812258.
  L-Formylkynurenine => Formylanthranilate. L-Formylkynurenine + H2O <=> Formylanthranilate + L-Alanine (R03936, EC 3.7.1.3). Catalysed by kynureninase: KYNU.
  Formylanthranilate => Anthranilate. Formylanthranilate + H2O <=> Formate + Anthranilate (R00988, EC 3.5.1.9). Catalysed by arylformamidase: AFMID.
  L-Kynurenine => Anthranilate. L-Kynurenine + H2O <=> Anthranilate + L-Alanine (R00987, EC 3.7.1.3). Catalysed by kynureninase: KYNU.
  L-Kynurenine => 4-(2-Aminophenyl)-2,4-dioxobutanoate. L-Kynurenine + 2-Oxoglutarate <=> 4-(2-Aminophenyl)-2,4-dioxobutanoate + L-Glutamate (R01956, EC 2.6.1.7). Catalysed by kynurenine---oxoglutarate transaminase / cysteine-S-conjugate beta-lyase / glutamine---phenylpyruvate transaminase: KYAT1 (105806668), KYAT3 (105823770); kynurenine/2-aminoadipate aminotransferase: 105820505.
  3-Hydroxy-L-kynurenine => 4-(2-Amino-3-hydroxyphenyl)-2,4-dioxobutanoate. 3-Hydroxy-L-kynurenine + 2-Oxoglutarate <=> 4-(2-Amino-3-hydroxyphenyl)-2,4-dioxobutanoate + L-Glutamate (R04171, EC 2.6.1.7). Catalysed by kynurenine---oxoglutarate transaminase / cysteine-S-conjugate beta-lyase / glutamine---phenylpyruvate transaminase: KYAT1, KYAT3; kynurenine/2-aminoadipate aminotransferase: 105820505.
  3-Hydroxykynurenamine => 4,8-Dihydroxyquinoline. 3-Hydroxykynurenamine + Oxygen <=> 4,8-Dihydroxyquinoline + Ammonia + Hydrogen peroxide (R04907, EC 1.4.3.4). Catalysed by monoamine oxidase: MAOB (105809033), MAOA (105809065).
  2-Oxoadipate => Glutaryl-CoA. 2-Oxoadipate + CoA + NAD+ <=> Glutaryl-CoA + CO2 + NADH + H+ (R01933, EC 1.2.1.-). Catalysed by dihydrolipoyl dehydrogenase: DLD (105815193); 2-oxoglutarate dehydrogenase E2 component (dihydrolipoamide succinyltransferase): DLST (105819896); 2-oxoadipate dehydrogenase E1 component: DHTKD1 (105808524).
  Glutaryl-CoA => Crotonoyl-CoA. Glutaryl-CoA + Electron-transferring flavoprotein <=> Crotonoyl-CoA + Reduced electron-transferring flavoprotein + CO2 (R02488, EC 1.3.8.6). Catalysed by glutaryl-CoA dehydrogenase: GCDH (105807888).
  Crotonoyl-CoA => (S)-3-Hydroxybutanoyl-CoA. (S)-3-Hydroxybutanoyl-CoA <=> Crotonoyl-CoA + H2O (R03026, EC 4.2.1.17). Catalysed by enoyl-CoA hydratase: ECHS1 (105823476); enoyl-CoA hydratase / 3-hydroxyacyl-CoA dehydrogenase / 3,2-trans-enoyl-CoA isomerase: EHHADH (105808288); enoyl-CoA hydratase / long-chain 3-hydroxyacyl-CoA dehydrogenase: HADHA (105816928).
  (S)-3-Hydroxybutanoyl-CoA => Acetoacetyl-CoA. (S)-3-Hydroxybutanoyl-CoA + NAD+ <=> Acetoacetyl-CoA + NADH + H+ (R01975, EC 1.1.1.35). Catalysed by 3-hydroxyacyl-CoA dehydrogenase: HADH (105818970); enoyl-CoA hydratase / 3-hydroxyacyl-CoA dehydrogenase / 3,2-trans-enoyl-CoA isomerase: EHHADH.
  Acetoacetyl-CoA => Acetyl-CoA. 2 Acetyl-CoA <=> CoA + Acetoacetyl-CoA (R00238, EC 2.3.1.9). Catalysed by acetyl-CoA C-acetyltransferase: ACAT2 (105812391), ACAT1 (105822278).
  5-Hydroxy-L-tryptophan => 5-Hydroxy-N-formylkynurenine. 5-Hydroxy-L-tryptophan + Oxygen <=> 5-Hydroxy-N-formylkynurenine (R02702, EC 1.13.11.52). Catalysed by indoleamine 2,3-dioxygenase: IDO2, IDO1.
  5-Hydroxy-N-formylkynurenine => 5-Hydroxykynurenine. 5-Hydroxy-N-formylkynurenine + H2O <=> 5-Hydroxykynurenine + Formate (R04911, EC 3.5.1.9). Catalysed by arylformamidase: AFMID.
  5-Hydroxykynurenine => 5-Hydroxykynurenamine. 5-Hydroxykynurenamine + CO2 <=> 5-Hydroxykynurenine (R04909, EC 4.1.1.28). Catalysed by aromatic-L-amino-acid/L-tryptophan decarboxylase: DDC.
  5-Hydroxykynurenamine => 4,6-Dihydroxyquinoline. 5-Hydroxykynurenamine + H2O + Oxygen <=> 4,6-Dihydroxyquinoline + Ammonia + Hydrogen peroxide + H2O (R04908, EC 1.4.3.4). Catalysed by monoamine oxidase: MAOB, MAOA.
  Serotonin => 5-Hydroxyindoleacetaldehyde. Serotonin + H2O + Oxygen <=> 5-Hydroxyindoleacetaldehyde + Ammonia + Hydrogen peroxide (R02908, EC 1.4.3.4). Catalysed by monoamine oxidase: MAOB, MAOA.
  5-Hydroxyindoleacetaldehyde => 5-Hydroxyindoleacetate. 5-Hydroxyindoleacetaldehyde + NAD+ + H2O <=> 5-Hydroxyindoleacetate + H+ + NADH (R04903, EC 1.2.1.3). Catalysed by aldehyde dehydrogenase (NAD+): ALDH1B1, ALDH3A2, ALDH2; aldehyde dehydrogenase family 9 member A1: ALDH9A1; aldehyde dehydrogenase family 7 member A1: ALDH7A1.
  5-Hydroxyindoleacetate => 5-Methoxyindoleacetate. S-Adenosyl-L-methionine + 5-Hydroxyindoleacetate <=> S-Adenosyl-L-homocysteine + 5-Methoxyindoleacetate (R04905, EC 2.1.1.4). Catalysed by acetylserotonin O-methyltransferase: ASMT.
  5-Hydroxyindoleacetaldehyde => 5-Hydroxyindoleacetate. 5-Hydroxyindoleacetaldehyde + Oxygen + H2O <=> 5-Hydroxyindoleacetate + Hydrogen peroxide (R04904, EC 1.2.3.1). Catalysed by aldehyde oxidase: 105819005, 105819061, 105819244.
  Serotonin => Formyl-5-hydroxykynurenamine. Serotonin + Oxygen <=> Formyl-5-hydroxykynurenamine (R02909, EC 1.13.11.52). Catalysed by indoleamine 2,3-dioxygenase: IDO2, IDO1.
  Melatonin => Formyl-N-acetyl-5-methoxykynurenamine. Melatonin + Oxygen <=> Formyl-N-acetyl-5-methoxykynurenamine (R03628, EC 1.13.11.52). Catalysed by indoleamine 2,3-dioxygenase: IDO2, IDO1.
  Melatonin => 6-Hydroxymelatonin. Melatonin + [Reduced NADPH---hemoprotein reductase] + Oxygen <=> 6-Hydroxymelatonin + [Oxidized NADPH---hemoprotein reductase] + H2O (R03629, EC 1.14.14.1). Catalysed by cytochrome P450 family 1 subfamily A1: CYP1A1 (105807306); cytochrome P450 family 1 subfamily A2: CYP1A2 (105807254); cytochrome P450 family 1 subfamily B1: CYP1B1 (105818018).
  Tryptamine => Indole-3-acetaldehyde. Tryptamine + H2O + Oxygen <=> Indole-3-acetaldehyde + Ammonia + Hydrogen peroxide (R02173, EC 1.4.3.22, 1.4.3.4). Catalysed by monoamine oxidase: MAOB, MAOA; diamine oxidase: AOC1 (105824630).

Name of this pathway: Tryptophan metabolism - Propithecus coquereli (Coquerel's sifaka)
KEGG pathway pcoq00380
Class: Metabolism > Amino acid metabolism

## Modules complete in this genome
  Melatonin biosynthesis, animals, tryptophan => serotonin => melatonin (M00037)
  Tryptophan metabolism, tryptophan => kynurenine => 2-aminomuconate (M00038)
  NAD biosynthesis, tryptophan => quinolinate => NAD (M00912)
